Vesicle trafficking > post-Golgi trafficking > target membrane fusion > membrane fusion complexes > Qa-type SNARE components > SYP1-group component
Eragrostis curvula, MapMan bin assignment (PLAZA 5.0)

Identifier: 22.3.5.1.1.1
Parent bin: Vesicle trafficking > post-Golgi trafficking > target membrane fusion > membrane fusion complexes > Qa-type SNARE components

Genes assigned to this bin (10):
EJB05_01326, EJB05_02708, EJB05_02723, EJB05_04146, EJB05_11982, EJB05_12184, EJB05_15046, EJB05_24781, EJB05_41400, EJB05_41401
